Glycosylphosphatidylinositol-anchor biosynthesis in Cellulomonas cellasea DSM 20118

Class: Glycolipid biosynthesis. Proteins placed by automatic annotation (unreviewed entries).

Other members. Genes: Q760_02790 (A0A0A0B324), Q760_05590 (A0A0A0B3U6)
